# Lipid metabolism > lipid droplet-associated activities > dehydrogenase (STEROLEOSIN/SLO/HSD)

Organism: Physcomitrium patens
Source: MapMan bin assignment (PLAZA 5.0)

Genes assigned to this bin (2):
- LOC112282711 (11-beta-hydroxysteroid dehydrogenase A)
- LOC112272963 (11-beta-hydroxysteroid dehydrogenase)

Identifier: 5.9.4
Parent bin: Lipid metabolism > lipid droplet-associated activities
